2838947.3 (emmamglass/ProbioticsAndWomensHealth): Carbon fixation in photosynthetic organisms
Organism: Enterobacter quasimori
3 reactions and 9 genes.
The model file names no subsystems; reactions are grouped by the subsystem or pathway that their identifiers have in BiGG, VMH, KEGG or MetaCyc, so a group may be only a fragment of its pathway.
The model names genes by KEGG entries, such as ern:BFV67_15400. These are probably homologs, not this organism's own genes.

1. Transketolase, Putative (rxn31366_c), EC 2.2.1.1
   D-fructose-6-phosphate + Glyceraldehyde3-phosphate <-> D-Erythrose4-phosphate + D-Xylulose5-phosphate  (cytosol)
   Genes: ern:BFV67_15400 or apv:Apar_0129 or echg:FY206_17905 or ern:BFV67_18155 or ern:BFV67_15395

2. Sedoheptulose 1,7-Bisphosphate D-Glyceraldehyde-3-Phosphate-Lyase (rxn31868_c), EC 4.1.2.-, 4.1.2.13
   Glycerone-phosphate + D-Erythrose4-phosphate <-> Sedoheptulose 1,7-bisphosphate  (cytosol)
   Genes: eclz:LI64_01855 or enl:A3UG_18735 or enc:ECL_03410

3. 5-phosphoribulose kinase (rxn38263_c), EC 2.7.1.19
   ATP + D-Ribulose5-phosphate <-> D-Ribulose 1,5-bisphosphate + ADP + H+  (cytosol)
   Genes: ecle:ECNIH2_21555